Pathway: Proteoglycans in cancer - Eulemur rufifrons (Bennett's brown lemur)
KEGG pathway eruf05205
Organism: Eulemur rufifrons (Bennett's brown lemur) (Eukaryotes > Animals > Mammals > Primates)
Projected from a reference pathway through KEGG orthologs, so not all of it need apply to this organism.
Only part of this genome's gene assignments is listed here.
Class: Human Diseases > Cancer: overview

Interactions and regulation (reference wiring, genes placed by orthology):
HPSE/HPSE2 changes state to SDC1.
SDC1 indirectly activates MAPK3/MAPK1 by phosphorylation.
MAPK3/MAPK1 indirectly induces expression of PLAU and PLAUR.
ERBB2 activates GRB2.
ERBB2 binds CD44.
CD44 activates VAV2/VAV3/VAV1.
CD44 binds Hyaluronic acid.
VAV2/VAV3/VAV1 activates RAC1.
GRB2 indirectly activates HRAS group (HRAS, KRAS, NRAS, RRAS, RRAS2, MRAS).
HRAS group activates BRAF/RAF1/ARAF.
BRAF/RAF1/ARAF activates MAP2K1/MAP2K2 by phosphorylation.
MAP2K1/MAP2K2 activates MAPK3/MAPK1 by phosphorylation.
SRC activates CTTN/HCLS1 by phosphorylation.
COL1A2/COL1A1 activates ITGA2/ITGB1.
VTN activates ITGAV/ITGB3/138380615 [ITGB3].
VTN binds Heparan sulfate.
Heparan sulfate binds ITGA2/ITGB1.
SDC1 activates ITGAV/ITGB3/138380615 [ITGB3].
CD44 binds CDC42 and IQGAP1.
IQGAP1 activates MAPK3/MAPK1.
MAPK3/MAPK1 phosphorylates ELK1 and ESR1.
ESR1 induces expression of CCND1.
ELK1 induces expression of CCND1.
The complex of CDC42 + IQGAP1 binds ACTG1/ACTB.
FN1 binds Heparan sulfate.
FN1 activates ITGAV/ITGB5.
Binding domain for HGF in heparin/heparan sulfate binds HGF.
HGF activates MET.
MET activates GAB1 and GRB2.
BRAF/RAF1/ARAF indirectly activates MAPK3/MAPK1 by phosphorylation.
GAB1 activates PIK3CA group (PIK3CA, PIK3CB, PIK3CD, PIK3R2, PIK3R1, 138390622 [PIK3R1_2_3]).
PIK3CA group indirectly activates AKT2/AKT3/AKT1 by phosphorylation.
CD44 activates TIAM1, ARHGEF1 and ARHGEF12.
TIAM1 activates RAC1.
ARHGEF12 activates RHOA/138383971 [RHOA].
RHOA/138383971 [RHOA] activates PLCE1.
PLCE1 acts indirectly on ITPR1/ITPR2.
ITPR1/ITPR2 indirectly activates CAMK2D group (CAMK2D, CAMK2G, CAMK2B, CAMK2A).
CAMK2D group phosphorylates FLNA.
ARHGEF1 binds RHOA/138383971 [RHOA].
RHOA/138383971 [RHOA] binds ROCK1/ROCK2.
ROCK1/ROCK2 acts indirectly on ANK3.
ROCK1/ROCK2 activates GAB1, SLC9A1 and PPP1CA group (PPP1CA, PPP1CB, PPP1CC, PPP1R12A, PPP1R12B) by phosphorylation.
ANK3 binds TIAM1.
FN1 activates ITGA5/ITGB1.
SDC1 activates WNT1.
WNT1 activates FZD2 group (FZD2, FZD3, FZD4, FZD8, FZD5, FZD6, FZD1, FZD7, FZD9, FZD10).
FZD2 group indirectly activates CTNNB1.
EZR activates ACTG1/ACTB.
CD44 binds ANK3.
ANK3 activates ITPR1/ITPR2.
FGFR1 activates PLCG1/PLCG2.
PLCG1/PLCG2 indirectly activates PRKCA/PRKCB/PRKCG.
RDX activates ACTG1/ACTB.
MSN activates ACTG1/ACTB.
The complex of GRB2 + PTPN11 activates SOS2/SOS1.
SOS2/SOS1 activates HRAS group.
HRAS group indirectly activates MAPK3/MAPK1 by phosphorylation.
FN1 binds Binding domain for FGF2 in heparin/heparan sulfate.
FN1 activates SDC4.
ITGA5/ITGB1 activates SRC.
SRC activates PTK2.
SDC4 activates PRKCA, PXN and PTK2.
The complex of EGFR + CAV1/CAV2/CAV3 acts indirectly on CD63.
Binding domain for FGF2 in heparin/heparan sulfate binds HBEGF.
HBEGF activates EGFR.
EGFR indirectly activates MAPK3/MAPK1 by phosphorylation.
FGFR1 indirectly activates MAPK3/MAPK1 by phosphorylation.
DCN binds IGF1, EGFR, the complex of TLR2 + TLR4, ERBB2/ERBB3/ERBB4 and MET.
DCN inhibits TGFB1.
IGF1 binds IGF1R.
IGF1R activates PIK3CA group by phosphorylation.
PIK3CA group indirectly activates PDPK1.
AKT2/AKT3/AKT1 indirectly activates MTOR.
MTOR activates RPS6KB2/RPS6KB1 by phosphorylation.
RPS6KB2/RPS6KB1 activates EIF4B.
PDPK1 indirectly activates RPS6KB2/RPS6KB1.
EGFR indirectly activates CASP3 and MAPK3/MAPK1.
MAPK3/MAPK1 indirectly induces expression of CDKN1A.
ERBB2/ERBB3/ERBB4 indirectly inhibits CTNNB1, MYC and HIF1A.
MYC induces expression of TFAP4.
TFAP4 inhibits CDKN1A.
CTNNB1 induces expression of VEGFA.
HIF1A induces expression of VEGFA.
The complex of TLR2 + TLR4 indirectly induces expression of TNF and IL12B.
MET binds CBL.
CBL indirectly inhibits MYC, CTNNB1 and HIF1A.
CBL indirectly induces expression of TIMP3 and THBS1.
THBS1 inhibits MMP2.
MMP2 inhibits VEGFA.
VEGFA inhibits KDR.
TIMP3 inhibits MMP2.
Heparan sulfate binds WNT1 group (WNT1, WNT2, WNT2B, WNT4, WNT5A, WNT5B, WNT6, WNT7A, WNT7B, WNT10A, WNT10B, WNT11, WNT16).
WNT1 group activates FZD2 group.
GPC3 activates IGF2 and WNT1 group.
IGF2 activates IGF1R.
IGF1R indirectly activates MAPK3/MAPK1 by phosphorylation.
SHH/IHH binds Heparan sulfate.
SHH/IHH activates GPC3.
SHH/IHH dissociates from PTCH1.
PTCH1 binds SMO.
FASLG activates FAS.
TGFB2 indirectly activates SMAD2 by phosphorylation.
HSPG2 activates ITGA2/ITGB1 and VEGFA.
HSPG2 changes state to HSPG2.
ITGA2/ITGB1 activates PRKACA/PRKACB.
PRKACA/PRKACB activates PTK2 by phosphorylation.
PTK2 activates MAPK13 group (MAPK13, MAPK14, MAPK11, MAPK12).
VEGFA activates KDR.
Heparan sulfate binds VEGFA.

Genes:
WNT2 (138377275): wingless-type MMTV integration site family, member 2 [K00182]
WNT2B (138390127): wingless-type MMTV integration site family, member 2 [K00182]
WNT4 (138389217): wingless-type MMTV integration site family, member 4 [K00408]
WNT5A (138386943): wingless-type MMTV integration site family, member 5 [K00444]
WNT5B (138396994): wingless-type MMTV integration site family, member 5 [K00444]
WNT6 (138382493): wingless-type MMTV integration site family, member 6 [K00445]
WNT7A (138393252): wingless-type MMTV integration site family, member 7 [K00572]
WNT7B (138396658): wingless-type MMTV integration site family, member 7 [K00572]
PIK3CA (138386476): phosphatidylinositol-4,5-bisphosphate 3-kinase catalytic subunit alpha/beta/delta [K00922; EC 2.7.1.153]
PIK3CB (138386643): phosphatidylinositol-4,5-bisphosphate 3-kinase catalytic subunit alpha/beta/delta [K00922; EC 2.7.1.153]
PIK3CD (138390436): phosphatidylinositol-4,5-bisphosphate 3-kinase catalytic subunit alpha/beta/delta [K00922; EC 2.7.1.153]
PLCG1 (138401153): phosphatidylinositol phospholipase C, gamma-1 [K01116; EC 3.1.4.11]
PLAU (138376080): urokinase plasminogen activator [K01348; EC 3.4.21.73]
WNT10A (138382483): wingless-type MMTV integration site family, member 10 [K01357]
WNT10B (138397120): wingless-type MMTV integration site family, member 10 [K01357]
138387138: cathepsin L [K01365; EC 3.4.22.15]
CTSL (138387153): cathepsin L [K01365; EC 3.4.22.15]
WNT11 (138383987): wingless-type MMTV integration site family, member 11 [K01384]
MMP2 (138373975): matrix metalloproteinase-2 (gelatinase A) [K01398; EC 3.4.24.24]
WNT16 (138377369): wingless-type MMTV integration site family, member 16 [K01558]
CTNNB1 (138388100): catenin beta 1 [K02105]
CASP3 (138399057): caspase 3 [K02187; EC 3.4.22.56]
FZD2 (138391641): frizzled 2 [K02235]
FZD3 (138393701): frizzled 3 [K02329]
FZD4 (138385152): frizzled 4 [K02354]
FZD8 (138375308): frizzled 5/8 [K02375]
FZD5 (138392362): frizzled 5/8 [K02375]
FZD6 (138381705): frizzled 6 [K02376]
FZD1 (138376850): frizzled 1/7 [K02432]
FZD7 (138383664): frizzled 1/7 [K02432]
PIK3R2 (138388382): phosphoinositide-3-kinase regulatory subunit alpha/beta/delta [K02649]
138390622: phosphoinositide-3-kinase regulatory subunit alpha/beta/delta [K02649]
PIK3R1 (138398271): phosphoinositide-3-kinase regulatory subunit alpha/beta/delta [K02649]
PRKCA (138392202): classical protein kinase C alpha type [K02677; EC 2.7.11.13]
HRAS (138384729): GTPase HRas [K02833]
FZD9 (138394421): frizzled 9/10 [K02842]
FZD10 (138401746): frizzled 9/10 [K02842]
SOS2 (138394642): son of sevenless [K03099]
SOS1 (138399764): son of sevenless [K03099]
TNF (138395379): tumor necrosis factor superfamily, member 2 [K03156]
WNT1 (138397380): wingless-type MMTV integration site family, member 1 [K03209]
EIF4B (138397503): translation initiation factor 4B [K03258]
DROSHA (138398393): ribonuclease III [K03685; EC 3.1.26.3]
PLAUR (138374571): plasminogen activator, urokinase receptor [K03985]
PRKACA (138389149): protein kinase A [K04345; EC 2.7.11.11]
PRKACB (138389636): protein kinase A [K04345; EC 2.7.11.11]
EGFR (138377172): epidermal growth factor receptor [K04361; EC 2.7.10.1]
FGFR1 (138393644): fibroblast growth factor receptor 1 [K04362; EC 2.7.10.1]
GRB2 (138392224): growth factor receptor-bound protein 2 [K04364]
BRAF (138377615): B-Raf proto-oncogene serine/threonine-protein kinase [K04365; EC 2.7.11.1]
RAF1 (138392974): RAF proto-oncogene serine/threonine-protein kinase [K04366; EC 2.7.11.1]
MAP2K1 (138392142): mitogen-activated protein kinase kinase 1 [K04368; EC 2.7.12.2]
MAP2K2 (138390757): mitogen-activated protein kinase kinase 2 [K04369; EC 2.7.12.2]
MAPK3 (138394041): mitogen-activated protein kinase 1/3 [K04371; EC 2.7.11.24]
MAPK1 (138401920): mitogen-activated protein kinase 1/3 [K04371; EC 2.7.11.24]
ELK1 (138378109): ETS domain-containing protein Elk-1 [K04375]
MYC (138381280): Myc proto-oncogene protein [K04377]
FASLG (138389766): tumor necrosis factor ligand superfamily member 6 [K04389]
FAS (138376235): tumor necrosis factor receptor superfamily member 6 [K04390]
RAC1 (138394525): Ras-related C3 botulinum toxin substrate 1 [K04392]
CDC42 (138389216): cell division control protein 42 [K04393]
FLNA (138378187): filamin-A [K04437]
MAPK13 (138395244): p38 MAP kinase [K04441; EC 2.7.11.24]
MAPK14 (138395533): p38 MAP kinase [K04441; EC 2.7.11.24]
MAPK11 (138396253): p38 MAP kinase [K04441; EC 2.7.11.24]
MAPK12 (138397578): p38 MAP kinase [K04441; EC 2.7.11.24]
TP53 (138391902): tumor protein p53 [K04451]
AKT2 (138374757): RAC serine/threonine-protein kinase [K04456; EC 2.7.11.1]
AKT3 (138393399): RAC serine/threonine-protein kinase [K04456; EC 2.7.11.1]
AKT1 (138396936): RAC serine/threonine-protein kinase [K04456; EC 2.7.11.1]
SMAD2 (138383299): mothers against decapentaplegic homolog 2 [K04500]
CCND1 (138385387): G1/S-specific cyclin-D1 [K04503]
138383971: Ras homolog gene family, member A [K04513]
RHOA (138388160): Ras homolog gene family, member A [K04513]
ROCK1 (138383483): Rho-associated protein kinase 1 [K04514; EC 2.7.11.39]
CAMK2D (138375514): calcium/calmodulin-dependent protein kinase (CaM kinase) II [K04515; EC 2.7.11.17]
CAMK2G (138376203): calcium/calmodulin-dependent protein kinase (CaM kinase) II [K04515; EC 2.7.11.17]
CAMK2B (138377307): calcium/calmodulin-dependent protein kinase (CaM kinase) II [K04515; EC 2.7.11.17]
CAMK2A (138393213): calcium/calmodulin-dependent protein kinase (CaM kinase) II [K04515; EC 2.7.11.17]
DCN (138396323): decorin [K04660]
RPS6KB2 (138384686): ribosomal protein S6 kinase beta [K04688; EC 2.7.11.1]
RPS6KB1 (138392048): ribosomal protein S6 kinase beta [K04688; EC 2.7.11.1]
STAT3 (138392149): signal transducer and activator of transcription 3 [K04692]
CBL (138383769): E3 ubiquitin-protein ligase CBL [K04707; EC 2.3.2.27]
ITPR1 (138388265): inositol 1,4,5-triphosphate receptor type 1 [K04958]
ITPR2 (138396937): inositol 1,4,5-triphosphate receptor type 2 [K04959]
ERBB2 (138392101): receptor tyrosine-protein kinase erbB-2 [K05083; EC 2.7.10.1]
ERBB3 (138396259): receptor tyrosine-protein kinase erbB-3 [K05084; EC 2.7.10.1]
ERBB4 (138387245): receptor tyrosine-protein kinase erbB-4 [K05085; EC 2.7.10.1]
IGF1R (138381495): insulin-like growth factor 1 receptor [K05087; EC 2.7.10.1]
KDR (138374327): kinase insert domain protein receptor [K05098; EC 2.7.10.1]
MET (138377591): proto-oncogene tyrosine-protein kinase Met [K05099; EC 2.7.10.1]
IL12B (138393163): interleukin 12B [K05425]
VEGFA (138395934): vascular endothelial growth factor A [K05448]
IGF1 (138397492): insulin-like growth factor 1 [K05459]
HGF (138376862): hepatocyte growth factor [K05460]
ACTG1 (138392272): actin beta/gamma 1 [K05692]
ACTB (138394537): actin beta/gamma 1 [K05692]
SRC (138401091): tyrosine-protein kinase Src [K05704; EC 2.7.10.2]
FN1 (138391457): fibronectin 1 [K05717]
ITGB1 (138375272): integrin beta 1 [K05719]
PTK2 (138382002): focal adhesion kinase 1 [K05725; EC 2.7.10.2]
VAV2 (138388553): guanine nucleotide exchange factor VAV [K05730]
VAV3 (138390189): guanine nucleotide exchange factor VAV [K05730]
VAV1 (138401283): guanine nucleotide exchange factor VAV [K05730]
TIAM1 (138386121): T-lymphoma invasion and metastasis-inducing protein 1 [K05731]
SLC9A1 (138389273): solute carrier family 9 (sodium/hydrogen exchanger), member 1 [K05742]
PXN (138401451): paxillin [K05760]
RDX (138385142): radixin [K05762]
MSN (138377969): moesin [K05763]
PLCG2 (138402189): phosphatidylinositol phospholipase C, gamma-2 [K05859; EC 3.1.4.11]
PLCE1 (138376055): phosphatidylinositol phospholipase C, epsilon [K05860; EC 3.1.4.11]
CTTN (138385381): cortactin [K06106]
HCLS1 (138386333): cortactin [K06106]
PTCH1 (138388338): patched 1 [K06225]
SMO (138377604): smoothened [K06226]
COL1A2 (138377536): collagen type I alpha [K06236]
COL1A1 (138392078): collagen type I alpha [K06236]
VTN (138392009): vitronectin [K06251]
HSPG2 (138390499): basement membrane-specific heparan sulfate proteoglycan core protein [K06255]
CD44 (138384336): CD44 antigen [K06256]
SDC1 (138400225): syndecan 1 [K06257]
PPP1CA (138385407): (RefSeq) serine/threonine-protein phosphatase PP1-alpha catalytic subunit isoform X1 [K06269; EC 3.1.3.16]
PPP1CB (138400276): (RefSeq) serine/threonine-protein phosphatase PP1-beta catalytic subunit [K06269; EC 3.1.3.16]
PPP1CC (138401389): (RefSeq) serine/threonine-protein phosphatase PP1-gamma catalytic subunit [K06269; EC 3.1.3.16]
PPP1R12A (138396469): protein phosphatase 1 regulatory subunit 12A [K06270]
PDPK1 (138394731): 3-phosphoinositide dependent protein kinase-1 [K06276; EC 2.7.11.1]
CAV1 (138376857): caveolin 1 [K06278]
ITGA2 (138398021): integrin alpha 2 [K06481]
ITGA5 (138397511): integrin alpha 5 [K06484]
ITGAV (138397425): integrin alpha V [K06487]
138380615: integrin beta 3 [K06493]
ITGB3 (138391685): integrin beta 3 [K06493]
CD63 (138397611): CD63 antigen [K06497]
ITGB5 (138386352): integrin beta 5 [K06588]
CDKN1A (138395295): cyclin-dependent kinase inhibitor 1A [K06625]
MTOR (138390449): serine/threonine-protein kinase mTOR [K07203; EC 2.7.11.1]
PTPN11 (138401445): tyrosine-protein phosphatase non-receptor type 11 [K07293; EC 3.1.3.48]
ARHGEF12 (138385090): Rho guanine nucleotide exchange factor 12 [K07532]
KRAS (138397627): GTPase KRas [K07827]
NRAS (138390105): GTPase NRas [K07828]
RRAS (138374539): Ras-related protein R-Ras [K07829]
RRAS2 (138384249): Ras-related protein R-Ras2 [K07830]
MRAS (138388043): Ras-related protein M-Ras [K07831]
HPSE (138393923): heparanase [K07964; EC 3.2.1.166]
HPSE2 (138376346): heparanase 2 [K07965; EC 3.2.1.-]
EZR (138395257): ezrin [K08007]
GPC3 (138377898): glypican 3 [K08109]
HIF1A (138380665): hypoxia-inducible factor 1 alpha [K08268]
HBEGF (138393074): heparin-binding EGF-like growth factor [K08523]
ESR1 (138395799): estrogen receptor alpha [K08550]
ARAF (138379095): A-Raf proto-oncogene serine/threonine-protein kinase [K08845; EC 2.7.11.1]
TFAP4 (138394336): transcription factor AP-4 [K09108]
ANK3 (138376280): ankyrin-3 [K09259]
GAB1 (138398676): GRB2-associated-binding protein 1 [K09593]
TLR2 (138398593): toll-like receptor 2 [K10159]
TLR4 (138387524): toll-like receptor 4 [K10160]
SHH (138377333): sonic hedgehog [K11988]
IHH (138382439): indian hedgehog [K11989]
PPP1R12B (138375829): protein phosphatase 1 regulatory subunit 12B [K12329]
ARHGEF1 (138374951): Rho guanine nucleotide exchange factor 1 [K12330]
DDX5 (138392198): (RefSeq) probable ATP-dependent RNA helicase DDX5 isoform X1 [K12823; EC 5.6.2.7]
CAV2 (138377306): caveolin 2 [K12958]
CAV3 (138387019): caveolin 3 [K12959]
TGFB1 (138374428): transforming growth factor beta-1 [K13375]
TGFB2 (138375722): transforming growth factor beta-2 [K13376]
IGF2 (138385440): insulin-like growth factor 2 [K13769]
SDC4 (138400598): syndecan 4 [K16338]
IQGAP1 (138381932): Ras GTPase-activating-like protein IQGAP1 [K16848]
THBS1 (138393562): thrombospondin 1 [K16857]
TIMP3 (138397555): metalloproteinase inhibitor 3 [K16866]
ROCK2 (138400204): Rho-associated protein kinase 2 [K17388; EC 2.7.11.39]
PRKCB (138394202): classical protein kinase C beta type [K19662; EC 2.7.11.13]
PRKCG (138374514): classical protein kinase C gamma type [K19663; EC 2.7.11.13]
